2-deoxy-D-ribose 1-phosphate degradation in Phallusia mammillata

Class: Carbohydrate degradation. Proteins placed by automatic annotation (unreviewed entries).

Sub-pathway: D-glyceraldehyde 3-phosphate and acetaldehyde from 2-deoxy-alpha-D-ribose 1-phosphate
Step 2 of 2: deoxyribose-phosphate aldolase (EC 4.1.2.4). Genes: Dera (A0A6F9DAP0)
  2-deoxy-D-ribose 5-phosphate = D-glyceraldehyde 3-phosphate + acetaldehyde [RHEA:12821]
